A0A8I5ZWH2
Organism: Rattus norvegicus (translated from human by orthology)
Evidence: text mining, prediction, high-throughput screens or automatic expansion of pathway diagrams; not curated as such by hand
Identifier: A0A8I5ZWH2

Text-mined or predicted regulation:
- Tp53 (Cellular tumor antigen p53) induces transcription of A0A8I5ZWH2 [ExTRI; PMID 18856068, 9185588]
- Max (Protein max) induces transcription of A0A8I5ZWH2 [ExTRI, ReMap, DoRothEA confidence D; PMID 8196628]
- Sp1 (Transcription factor Sp1) induces transcription of A0A8I5ZWH2 [ExTRI, ReMap, DoRothEA confidence D; PMID 11459795]
- Transcription factors without a cited paper, each regulates transcription of A0A8I5ZWH2: A0A0A0MY02, A0A8I6AMA1, A6HRJ3, A6HTZ6, A6I0N3, A6JCE7, A6K2T4, Bcl6, Bhlhe40, Cebpd, Creb1, Cux1, Esr2, Foxm1, Hbp1, Irf3, Kdm5b, Klf1, Kmt2a, Maz, Mbd1, Mxi1, Nfya, Nfyb, Nrf1, Rxra, Six5, Smad1, Smad5, Sp2, Sp4, Tcf7l2, Usf2, Yy1, Zc3h8, Zeb1, Zfx, Zhx2, Zkscan1 [ReMap, DoRothEA confidence D]; A0A8I5ZMQ8 [ENCODE-proximal, PAZAR, ReMap, DoRothEA confidence B]; A6J8V5, Bcl11a, Bclaf1, Jund, Nfkb1, Taf1, Taf7, Tcf12 [ENCODE-proximal]; A6KC47, E2f4, Egr1, Ets1, Prdm14 [PAZAR, ReMap, DoRothEA confidence B]; Crem, Rela [ARACNe-GTEx, ReMap, DoRothEA confidence C]; E2f5, E2f6 [HOCOMOCO, ReMap, DoRothEA confidence C]; Ep300 [ENCODE-distal]; Fos, Foxa1, Foxp1, Hnf4a, Mitf, Zfp263 [PAZAR, DoRothEA confidence D]; Irf2, Sox9 [JASPAR, ReMap, DoRothEA confidence C]; Pax5, Tbp [ENCODE-proximal, ReMap, DoRothEA confidence D]; Tfap2c [HOCOMOCO, PAZAR, DoRothEA confidence C]; Tfdp1 [ARACNe-GTEx, HOCOMOCO, JASPAR, ReMap, DoRothEA confidence B]